# Rsa1.0_00870.1_g00002.1 targets

Organism: Raphanus sativus
Source: PlantRegMap
Method: promoter motif matches that lie in conserved elements or pass the FunTFBS conservation filter

Targets with a functional binding site (FunTFBS) (136):
Rsa1.0_00005.1_g00026.1, Rsa1.0_00006.1_g00031.1, Rsa1.0_00008.1_g00003.1, Rsa1.0_00012.1_g00035.1, Rsa1.0_00019.1_g00019.1, Rsa1.0_00019.1_g00045.1, Rsa1.0_00019.1_g00066.1, Rsa1.0_00020.1_g00011.1, Rsa1.0_00020.1_g00042.1, Rsa1.0_00037.1_g00002.1, Rsa1.0_00050.1_g00029.1, Rsa1.0_00064.1_g00036.1, Rsa1.0_00066.1_g00015.1, Rsa1.0_00067.1_g00029.1, Rsa1.0_00068.1_g00013.1, Rsa1.0_00075.1_g00006.1, Rsa1.0_00075.1_g00007.1, Rsa1.0_00087.1_g00026.1, Rsa1.0_00087.1_g00027.1, Rsa1.0_00096.1_g00034.1, Rsa1.0_00096.1_g00035.1, Rsa1.0_00112.1_g00025.1, Rsa1.0_00112.1_g00026.1, Rsa1.0_00123.1_g00019.1, Rsa1.0_00124.1_g00011.1,
Rsa1.0_00127.1_g00033.1, Rsa1.0_00131.1_g00056.1, Rsa1.0_00131.1_g00057.1, Rsa1.0_00149.1_g00019.1, Rsa1.0_00164.1_g00003.1, Rsa1.0_00165.1_g00018.1, Rsa1.0_00175.1_g00009.1, Rsa1.0_00198.1_g00038.1, Rsa1.0_00198.1_g00039.1, Rsa1.0_00204.1_g00027.1, Rsa1.0_00204.1_g00028.1, Rsa1.0_00300.1_g00005.1, Rsa1.0_00300.1_g00006.1, Rsa1.0_00310.1_g00012.1, Rsa1.0_00321.1_g00003.1, Rsa1.0_00323.1_g00004.1, Rsa1.0_00329.1_g00041.1, Rsa1.0_00329.1_g00042.1, Rsa1.0_00333.1_g00018.1, Rsa1.0_00356.1_g00006.1, Rsa1.0_00371.1_g00016.1, Rsa1.0_00379.1_g00017.1, Rsa1.0_00383.1_g00034.1, Rsa1.0_00423.1_g00010.1, Rsa1.0_00425.1_g00004.1,
Rsa1.0_00427.1_g00011.1, Rsa1.0_00457.1_g00038.1, Rsa1.0_00469.1_g00008.1, Rsa1.0_00476.1_g00041.1, Rsa1.0_00497.1_g00012.1, Rsa1.0_00514.1_g00002.1, Rsa1.0_00514.1_g00003.1, Rsa1.0_00537.1_g00015.1, Rsa1.0_00566.1_g00013.1, Rsa1.0_00571.1_g00022.1, Rsa1.0_00596.1_g00016.1, Rsa1.0_00646.1_g00003.1, Rsa1.0_00699.1_g00004.1, Rsa1.0_00741.1_g00005.1, Rsa1.0_00825.1_g00004.1, Rsa1.0_00825.1_g00005.1, Rsa1.0_00878.1_g00019.1, Rsa1.0_00903.1_g00007.1, Rsa1.0_00915.1_g00022.1, Rsa1.0_00948.1_g00007.1, Rsa1.0_00991.1_g00022.1, Rsa1.0_00991.1_g00023.1, Rsa1.0_00997.1_g00010.1, Rsa1.0_01023.1_g00003.1, Rsa1.0_01079.1_g00003.1,
Rsa1.0_01081.1_g00003.1, Rsa1.0_01092.1_g00011.1, Rsa1.0_01104.1_g00022.1, Rsa1.0_01105.1_g00008.1, Rsa1.0_01157.1_g00006.1, Rsa1.0_01198.1_g00006.1, Rsa1.0_01237.1_g00004.1, Rsa1.0_01237.1_g00008.1, Rsa1.0_01249.1_g00022.1, Rsa1.0_01338.1_g00012.1, Rsa1.0_01400.1_g00002.1, Rsa1.0_01411.1_g00005.1, Rsa1.0_01412.1_g00009.1, Rsa1.0_01473.1_g00007.1, Rsa1.0_01491.1_g00005.1, Rsa1.0_01526.1_g00008.1, Rsa1.0_01648.1_g00005.1, Rsa1.0_01717.1_g00001.1, Rsa1.0_01771.1_g00005.1, Rsa1.0_01850.1_g00002.1, Rsa1.0_01850.1_g00003.1, Rsa1.0_01857.1_g00008.1, Rsa1.0_01943.1_g00003.1, Rsa1.0_02000.1_g00004.1, Rsa1.0_02000.1_g00005.1,
Rsa1.0_02020.1_g00001.1, Rsa1.0_02020.1_g00003.1, Rsa1.0_02034.1_g00005.1, Rsa1.0_02034.1_g00006.1, Rsa1.0_02043.1_g00010.1, Rsa1.0_02047.1_g00008.1, Rsa1.0_02281.1_g00004.1, Rsa1.0_02327.1_g00003.1, Rsa1.0_02593.1_g00007.1, Rsa1.0_02693.1_g00003.1, Rsa1.0_02766.1_g00004.1, Rsa1.0_02808.1_g00003.1, Rsa1.0_03113.1_g00003.1, Rsa1.0_03132.1_g00003.1, Rsa1.0_03191.1_g00009.1, Rsa1.0_03191.1_g00010.1, Rsa1.0_03427.1_g00001.1, Rsa1.0_03460.1_g00001.1, Rsa1.0_03524.1_g00004.1, Rsa1.0_03524.1_g00005.1, Rsa1.0_03779.1_g00001.1, Rsa1.0_03834.1_g00004.1, Rsa1.0_03851.1_g00001.1, Rsa1.0_03862.1_g00006.1, Rsa1.0_04079.1_g00001.1,
Rsa1.0_04164.1_g00003.1, Rsa1.0_04396.1_g00005.1, Rsa1.0_04742.1_g00004.1, Rsa1.0_04799.1_g00001.1, Rsa1.0_04848.1_g00001.1, Rsa1.0_04984.1_g00002.1, Rsa1.0_04984.1_g00003.1, Rsa1.0_05482.1_g00002.1, Rsa1.0_05600.1_g00001.1, Rsa1.0_06271.1_g00001.1, Rsa1.0_06561.1_g00001.1

Targets with a motif in a conserved element (478):
Rsa1.0_00142.1_g00016.1, Rsa1.0_01992.1_g00004.1, Rsa1.0_03513.1_g00002.1, Rsa1.0_00642.1_g00017.1, Rsa1.0_00108.1_g00019.1, Rsa1.0_00017.1_g00086.1, Rsa1.0_00421.1_g00014.1, Rsa1.0_00671.1_g00011.1, Rsa1.0_00350.1_g00016.1, Rsa1.0_04134.1_g00001.1, Rsa1.0_00008.1_g00023.1, Rsa1.0_00112.1_g00017.1, Rsa1.0_04674.1_g00002.1, Rsa1.0_00869.1_g00009.1, Rsa1.0_01651.1_g00007.1, Rsa1.0_00025.1_g00030.1, Rsa1.0_01308.1_g00008.1, Rsa1.0_03381.1_g00004.1, Rsa1.0_03668.1_g00001.1, Rsa1.0_00190.1_g00045.1, Rsa1.0_06807.1_g00003.1, Rsa1.0_01976.1_g00006.1, Rsa1.0_01384.1_g00007.1, Rsa1.0_01643.1_g00008.1, Rsa1.0_00376.1_g00017.1,
Rsa1.0_01203.1_g00001.1, Rsa1.0_00056.1_g00009.1, Rsa1.0_02985.1_g00005.1, Rsa1.0_02343.1_g00001.1, Rsa1.0_00178.1_g00009.1, Rsa1.0_00119.1_g00039.1, Rsa1.0_00514.1_g00001.1, Rsa1.0_05909.1_g00002.1, Rsa1.0_03181.1_g00001.1, Rsa1.0_00472.1_g00015.1, Rsa1.0_05884.1_g00002.1, Rsa1.0_04888.1_g00001.1, Rsa1.0_00645.1_g00015.1, Rsa1.0_06807.1_g00002.1, Rsa1.0_06408.1_g00002.1, Rsa1.0_00345.1_g00003.1, Rsa1.0_00782.1_g00006.1, Rsa1.0_04266.1_g00002.1, Rsa1.0_00387.1_g00019.1, Rsa1.0_00221.1_g00009.1, Rsa1.0_01763.1_g00001.1, Rsa1.0_00055.1_g00006.1, Rsa1.0_00608.1_g00019.1, Rsa1.0_00343.1_g00001.1, Rsa1.0_02029.1_g00005.1,
Rsa1.0_04379.1_g00003.1, Rsa1.0_05561.1_g00002.1, Rsa1.0_00424.1_g00012.1, Rsa1.0_00628.1_g00002.1, Rsa1.0_01023.1_g00009.1, Rsa1.0_03105.1_g00002.1, Rsa1.0_00064.1_g00040.1, Rsa1.0_00005.1_g00015.1, Rsa1.0_03271.1_g00003.1, Rsa1.0_06356.1_g00002.1, Rsa1.0_01899.1_g00006.1, Rsa1.0_03842.1_g00003.1, Rsa1.0_00006.1_g00043.1, Rsa1.0_01204.1_g00008.1, Rsa1.0_00358.1_g00006.1, Rsa1.0_01244.1_g00005.1, Rsa1.0_00058.1_g00020.1, Rsa1.0_00641.1_g00007.1, Rsa1.0_02588.1_g00003.1, Rsa1.0_02944.1_g00002.1, Rsa1.0_00662.1_g00021.1, Rsa1.0_00320.1_g00006.1, Rsa1.0_00551.1_g00007.1, Rsa1.0_01452.1_g00010.1, Rsa1.0_00181.1_g00028.1,
Rsa1.0_00468.1_g00002.1, Rsa1.0_05410.1_g00002.1, Rsa1.0_00157.1_g00010.1, Rsa1.0_02728.1_g00006.1, Rsa1.0_06124.1_g00001.1, Rsa1.0_00096.1_g00028.1, Rsa1.0_02592.1_g00001.1, Rsa1.0_05501.1_g00002.1, Rsa1.0_00394.1_g00026.1, Rsa1.0_00056.1_g00069.1, Rsa1.0_00110.1_g00026.1, Rsa1.0_00121.1_g00001.1, Rsa1.0_00526.1_g00016.1, Rsa1.0_05217.1_g00002.1, Rsa1.0_00131.1_g00051.1, Rsa1.0_02903.1_g00009.1, Rsa1.0_00503.1_g00018.1, Rsa1.0_03786.1_g00003.1, Rsa1.0_01947.1_g00002.1, Rsa1.0_00067.1_g00013.1, Rsa1.0_01144.1_g00005.1, Rsa1.0_00397.1_g00001.1, Rsa1.0_02005.1_g00005.1, Rsa1.0_03820.1_g00001.1, Rsa1.0_01722.1_g00006.1,
Rsa1.0_00542.1_g00007.1, Rsa1.0_00136.1_g00018.1, Rsa1.0_02642.1_g00004.1, Rsa1.0_00112.1_g00016.1, Rsa1.0_00171.1_g00018.1, Rsa1.0_03410.1_g00004.1, Rsa1.0_02588.1_g00002.1, Rsa1.0_00211.1_g00012.1, Rsa1.0_00196.1_g00009.1, Rsa1.0_01926.1_g00004.1, Rsa1.0_01838.1_g00007.1, Rsa1.0_00584.1_g00002.1, Rsa1.0_05937.1_g00002.1, Rsa1.0_00436.1_g00004.1, Rsa1.0_01987.1_g00002.1, Rsa1.0_00322.1_g00005.1, Rsa1.0_00178.1_g00011.1, Rsa1.0_05661.1_g00003.1, Rsa1.0_01043.1_g00003.1, Rsa1.0_05015.1_g00001.1, Rsa1.0_00284.1_g00015.1, Rsa1.0_00386.1_g00022.1, Rsa1.0_00137.1_g00017.1, Rsa1.0_01495.1_g00006.1, Rsa1.0_00939.1_g00006.1,
Rsa1.0_04105.1_g00001.1, Rsa1.0_00381.1_g00015.1, Rsa1.0_03892.1_g00001.1, Rsa1.0_02820.1_g00001.1, Rsa1.0_02428.1_g00002.1, Rsa1.0_07996.1_g00002.1, Rsa1.0_00067.1_g00007.1, Rsa1.0_01453.1_g00006.1, Rsa1.0_01966.1_g00001.1, Rsa1.0_02118.1_g00006.1, Rsa1.0_04700.1_g00002.1, Rsa1.0_00341.1_g00011.1, Rsa1.0_00064.1_g00019.1, Rsa1.0_00178.1_g00012.1, Rsa1.0_00920.1_g00017.1, Rsa1.0_00251.1_g00047.1, Rsa1.0_03892.1_g00002.1, Rsa1.0_00464.1_g00002.1, Rsa1.0_00624.1_g00004.1, Rsa1.0_00591.1_g00004.1, Rsa1.0_00779.1_g00003.1, Rsa1.0_00201.1_g00009.1, Rsa1.0_00451.1_g00034.1, Rsa1.0_01117.1_g00010.1, Rsa1.0_00196.1_g00008.1,
Rsa1.0_04134.1_g00002.1, Rsa1.0_03294.1_g00006.1, Rsa1.0_00113.1_g00004.1, Rsa1.0_00179.1_g00011.1, Rsa1.0_00027.1_g00057.1, Rsa1.0_04422.1_g00003.1, Rsa1.0_00816.1_g00024.1, Rsa1.0_00017.1_g00116.1, Rsa1.0_01527.1_g00003.1, Rsa1.0_00354.1_g00011.1, Rsa1.0_02561.1_g00006.1, Rsa1.0_00288.1_g00020.1, Rsa1.0_06489.1_g00002.1, Rsa1.0_01422.1_g00009.1, Rsa1.0_00107.1_g00054.1, Rsa1.0_04238.1_g00003.1, Rsa1.0_00305.1_g00004.1, Rsa1.0_00194.1_g00003.1, Rsa1.0_06807.1_g00001.1, Rsa1.0_00221.1_g00002.1, Rsa1.0_00653.1_g00005.1, Rsa1.0_01117.1_g00009.1, Rsa1.0_00621.1_g00002.1, Rsa1.0_00869.1_g00010.1, Rsa1.0_02896.1_g00005.1,
Rsa1.0_04395.1_g00002.1, Rsa1.0_02043.1_g00012.1, Rsa1.0_04005.1_g00005.1, Rsa1.0_00646.1_g00005.1, Rsa1.0_00472.1_g00016.1, Rsa1.0_00385.1_g00005.1, Rsa1.0_03019.1_g00004.1, Rsa1.0_01236.1_g00004.1, Rsa1.0_00237.1_g00001.1, Rsa1.0_01602.1_g00008.1, Rsa1.0_01182.1_g00005.1, Rsa1.0_01397.1_g00014.1, Rsa1.0_00271.1_g00021.1, Rsa1.0_00722.1_g00019.1, Rsa1.0_00107.1_g00032.1, Rsa1.0_00204.1_g00013.1, Rsa1.0_00001.1_g00067.1, Rsa1.0_04859.1_g00001.1, Rsa1.0_02939.1_g00005.1, Rsa1.0_04573.1_g00004.1, Rsa1.0_01182.1_g00006.1, Rsa1.0_03753.1_g00001.1, Rsa1.0_01185.1_g00006.1, Rsa1.0_01143.1_g00007.1, Rsa1.0_00078.1_g00008.1,
Rsa1.0_00129.1_g00008.1, Rsa1.0_00837.1_g00011.1, Rsa1.0_00122.1_g00025.1, Rsa1.0_00525.1_g00014.1, Rsa1.0_01078.1_g00010.1, Rsa1.0_00055.1_g00007.1, Rsa1.0_05410.1_g00003.1, Rsa1.0_00302.1_g00018.1, Rsa1.0_00107.1_g00059.1, Rsa1.0_02601.1_g00001.1, Rsa1.0_00953.1_g00013.1, Rsa1.0_00582.1_g00007.1, Rsa1.0_05661.1_g00004.1, Rsa1.0_01130.1_g00007.1, Rsa1.0_00038.1_g00034.1, Rsa1.0_00253.1_g00026.1, Rsa1.0_06549.1_g00001.1, Rsa1.0_01081.1_g00002.1, Rsa1.0_00525.1_g00017.1, Rsa1.0_02294.1_g00007.1, Rsa1.0_00882.1_g00004.1, Rsa1.0_03601.1_g00004.1, Rsa1.0_05735.1_g00001.1, Rsa1.0_00821.1_g00003.1, Rsa1.0_00963.1_g00008.1,
Rsa1.0_01185.1_g00012.1, Rsa1.0_00542.1_g00006.1, Rsa1.0_02371.1_g00003.1, Rsa1.0_00628.1_g00003.1, Rsa1.0_04242.1_g00002.1, Rsa1.0_02022.1_g00007.1, Rsa1.0_00040.1_g00050.1, Rsa1.0_02157.1_g00012.1, Rsa1.0_01544.1_g00004.1, Rsa1.0_00092.1_g00034.1, Rsa1.0_00009.1_g00031.1, Rsa1.0_00451.1_g00020.1, Rsa1.0_00414.1_g00022.1, Rsa1.0_03125.1_g00007.1, Rsa1.0_01166.1_g00005.1, Rsa1.0_01964.1_g00002.1, Rsa1.0_00050.1_g00007.1, Rsa1.0_00911.1_g00004.1, Rsa1.0_00018.1_g00034.1, Rsa1.0_00092.1_g00035.1, Rsa1.0_00941.1_g00004.1, Rsa1.0_00107.1_g00031.1, Rsa1.0_02248.1_g00007.1, Rsa1.0_00088.1_g00013.1, Rsa1.0_00552.1_g00023.1,
Rsa1.0_00246.1_g00004.1, Rsa1.0_00002.1_g00034.1, Rsa1.0_00067.1_g00052.1, Rsa1.0_01125.1_g00006.1, Rsa1.0_06600.1_g00005.1, Rsa1.0_00176.1_g00001.1, Rsa1.0_00216.1_g00005.1, Rsa1.0_00013.1_g00038.1, Rsa1.0_01926.1_g00003.1, Rsa1.0_01182.1_g00022.1, Rsa1.0_05606.1_g00002.1, Rsa1.0_02692.1_g00001.1, Rsa1.0_05884.1_g00003.1, Rsa1.0_00748.1_g00016.1, Rsa1.0_00363.1_g00002.1, Rsa1.0_01495.1_g00007.1, Rsa1.0_02589.1_g00007.1, Rsa1.0_00065.1_g00009.1, Rsa1.0_00383.1_g00013.1, Rsa1.0_02008.1_g00007.1, Rsa1.0_04643.1_g00002.1, Rsa1.0_00294.1_g00017.1, Rsa1.0_01149.1_g00013.1, Rsa1.0_00056.1_g00014.1, Rsa1.0_00067.1_g00064.1,
Rsa1.0_00512.1_g00005.1, Rsa1.0_00211.1_g00028.1, Rsa1.0_00019.1_g00076.1, Rsa1.0_03761.1_g00001.1, Rsa1.0_00251.1_g00014.1, Rsa1.0_00512.1_g00016.1, Rsa1.0_00877.1_g00005.1, Rsa1.0_02020.1_g00005.1, Rsa1.0_00146.1_g00013.1, Rsa1.0_00612.1_g00007.1, Rsa1.0_04275.1_g00003.1, Rsa1.0_00580.1_g00009.1, Rsa1.0_02071.1_g00005.1, Rsa1.0_00263.1_g00020.1, Rsa1.0_00321.1_g00013.1, Rsa1.0_00015.1_g00041.1, Rsa1.0_01043.1_g00007.1, Rsa1.0_05612.1_g00003.1, Rsa1.0_01931.1_g00004.1, Rsa1.0_00095.1_g00008.1, Rsa1.0_01308.1_g00009.1, Rsa1.0_00215.1_g00012.1, Rsa1.0_03391.1_g00003.1, Rsa1.0_03434.1_g00006.1, Rsa1.0_00409.1_g00019.1,
Rsa1.0_04894.1_g00003.1, Rsa1.0_00628.1_g00025.1, Rsa1.0_03860.1_g00004.1, Rsa1.0_01981.1_g00005.1, Rsa1.0_00335.1_g00023.1, Rsa1.0_03849.1_g00002.1, Rsa1.0_04422.1_g00004.1, Rsa1.0_00556.1_g00013.1, Rsa1.0_01941.1_g00006.1, Rsa1.0_00179.1_g00041.1, Rsa1.0_01281.1_g00003.1, Rsa1.0_00056.1_g00053.1, Rsa1.0_00820.1_g00009.1, Rsa1.0_00237.1_g00002.1, Rsa1.0_00121.1_g00023.1, Rsa1.0_02462.1_g00003.1, Rsa1.0_02798.1_g00001.1, Rsa1.0_00722.1_g00003.1, Rsa1.0_00437.1_g00003.1, Rsa1.0_00233.1_g00001.1, Rsa1.0_00033.1_g00036.1, Rsa1.0_00458.1_g00010.1, Rsa1.0_00653.1_g00004.1, Rsa1.0_04569.1_g00002.1, Rsa1.0_03292.1_g00002.1,
Rsa1.0_01853.1_g00003.1, Rsa1.0_00739.1_g00002.1, Rsa1.0_04395.1_g00003.1, Rsa1.0_00008.1_g00024.1, Rsa1.0_00028.1_g00023.1, Rsa1.0_05482.1_g00004.1, Rsa1.0_00078.1_g00034.1, Rsa1.0_05387.1_g00003.1, Rsa1.0_00336.1_g00018.1, Rsa1.0_03329.1_g00001.1, Rsa1.0_06165.1_g00004.1, Rsa1.0_00630.1_g00023.1, Rsa1.0_02009.1_g00001.1, Rsa1.0_02505.1_g00010.1, Rsa1.0_00811.1_g00003.1, Rsa1.0_00402.1_g00004.1, Rsa1.0_00096.1_g00023.1, Rsa1.0_01677.1_g00001.1, Rsa1.0_00056.1_g00022.1, Rsa1.0_05049.1_g00002.1, Rsa1.0_00107.1_g00011.1, Rsa1.0_06630.1_g00004.1, Rsa1.0_01206.1_g00007.1, Rsa1.0_00056.1_g00023.1, Rsa1.0_00073.1_g00016.1,
Rsa1.0_00028.1_g00026.1, Rsa1.0_04538.1_g00002.1, Rsa1.0_01027.1_g00004.1, Rsa1.0_01998.1_g00004.1, Rsa1.0_00107.1_g00060.1, Rsa1.0_00134.1_g00019.1, Rsa1.0_00168.1_g00022.1, Rsa1.0_00620.1_g00014.1, Rsa1.0_00128.1_g00010.1, Rsa1.0_00519.1_g00007.1, Rsa1.0_00860.1_g00006.1, Rsa1.0_00217.1_g00011.1, Rsa1.0_00383.1_g00026.1, Rsa1.0_00951.1_g00017.1, Rsa1.0_00119.1_g00035.1, Rsa1.0_04028.1_g00001.1, Rsa1.0_00233.1_g00002.1, Rsa1.0_00246.1_g00020.1, Rsa1.0_03028.1_g00002.1, Rsa1.0_01207.1_g00005.1, Rsa1.0_00192.1_g00036.1, Rsa1.0_02043.1_g00007.1, Rsa1.0_04081.1_g00003.1, Rsa1.0_00047.1_g00027.1, Rsa1.0_00188.1_g00007.1,
Rsa1.0_00404.1_g00005.1, Rsa1.0_00884.1_g00004.1, Rsa1.0_00015.1_g00018.1, Rsa1.0_00725.1_g00005.1, Rsa1.0_05974.1_g00002.1, Rsa1.0_01579.1_g00005.1, Rsa1.0_00361.1_g00013.1, Rsa1.0_00414.1_g00025.1, Rsa1.0_00940.1_g00018.1, Rsa1.0_00194.1_g00008.1, Rsa1.0_01679.1_g00007.1, Rsa1.0_05785.1_g00001.1, Rsa1.0_00017.1_g00049.1, Rsa1.0_01313.1_g00001.1, Rsa1.0_00821.1_g00002.1, Rsa1.0_05217.1_g00003.1, Rsa1.0_04944.1_g00001.1, Rsa1.0_00811.1_g00004.1, Rsa1.0_01401.1_g00008.1, Rsa1.0_00382.1_g00007.1, Rsa1.0_03534.1_g00001.1, Rsa1.0_01602.1_g00007.1, Rsa1.0_02948.1_g00005.1, Rsa1.0_02781.1_g00001.1, Rsa1.0_00522.1_g00019.1,
Rsa1.0_00055.1_g00019.1, Rsa1.0_05804.1_g00003.1, Rsa1.0_01405.1_g00011.1, Rsa1.0_02910.1_g00005.1, Rsa1.0_00661.1_g00007.1, Rsa1.0_01583.1_g00003.1, Rsa1.0_02027.1_g00003.1, Rsa1.0_02028.1_g00007.1, Rsa1.0_00044.1_g00037.1, Rsa1.0_01512.1_g00007.1, Rsa1.0_03319.1_g00002.1, Rsa1.0_05878.1_g00001.1, Rsa1.0_02168.1_g00001.1, Rsa1.0_00087.1_g00069.1, Rsa1.0_00435.1_g00007.1, Rsa1.0_00111.1_g00053.1, Rsa1.0_00899.1_g00007.1, Rsa1.0_00526.1_g00015.1, Rsa1.0_00551.1_g00006.1, Rsa1.0_00582.1_g00017.1, Rsa1.0_01889.1_g00005.1, Rsa1.0_04651.1_g00002.1, Rsa1.0_02643.1_g00001.1, Rsa1.0_00231.1_g00015.1, Rsa1.0_03158.1_g00003.1,
Rsa1.0_00380.1_g00002.1, Rsa1.0_05072.1_g00003.1, Rsa1.0_02407.1_g00004.1, Rsa1.0_01992.1_g00005.1, Rsa1.0_02680.1_g00005.1, Rsa1.0_03922.1_g00001.1, Rsa1.0_00201.1_g00036.1, Rsa1.0_02589.1_g00008.1, Rsa1.0_03636.1_g00003.1, Rsa1.0_00642.1_g00018.1, Rsa1.0_00008.1_g00035.1, Rsa1.0_01626.1_g00005.1, Rsa1.0_00913.1_g00013.1, Rsa1.0_02735.1_g00003.1, Rsa1.0_03750.1_g00002.1, Rsa1.0_04894.1_g00004.1, Rsa1.0_02244.1_g00004.1, Rsa1.0_00055.1_g00036.1, Rsa1.0_01662.1_g00007.1, Rsa1.0_02813.1_g00004.1, Rsa1.0_05354.1_g00001.1, Rsa1.0_04399.1_g00003.1, Rsa1.0_01949.1_g00001.1, Rsa1.0_00259.1_g00016.1, Rsa1.0_00699.1_g00001.1,
Rsa1.0_01969.1_g00006.1, Rsa1.0_01763.1_g00005.1, Rsa1.0_00044.1_g00036.1, Rsa1.0_01996.1_g00001.1, Rsa1.0_00175.1_g00003.1, Rsa1.0_00350.1_g00014.1, Rsa1.0_06996.1_g00001.1, Rsa1.0_04646.1_g00003.1, Rsa1.0_06599.1_g00001.1, Rsa1.0_01409.1_g00004.1, Rsa1.0_00013.1_g00031.1, Rsa1.0_03594.1_g00004.1, Rsa1.0_00576.1_g00001.1, Rsa1.0_00069.1_g00038.1, Rsa1.0_00288.1_g00021.1, Rsa1.0_01278.1_g00008.1, Rsa1.0_02409.1_g00002.1, Rsa1.0_01118.1_g00003.1, Rsa1.0_01295.1_g00010.1, Rsa1.0_03044.1_g00001.1, Rsa1.0_00324.1_g00029.1, Rsa1.0_00798.1_g00009.1, Rsa1.0_00087.1_g00112.1, Rsa1.0_01540.1_g00008.1, Rsa1.0_00890.1_g00018.1,
Rsa1.0_02212.1_g00009.1, Rsa1.0_01396.1_g00003.1, Rsa1.0_01337.1_g00003.1
